Organism: Spiroplasma platyhelix PALS-1. Proteins placed by automatic annotation (unreviewed entries).

Sub-pathway: sn-glycerol 3-phosphate from glycerol
Step 1 of 1: glycerol kinase (EC 2.7.1.30). Genes: glpK (HER12_00575, A0A846TW86)
  glycerol + ATP = sn-glycerol 3-phosphate + ADP + H(+) [RHEA:21644]

Pathway: glycerol degradation via glycerol kinase pathway (polyol metabolism) in Spiroplasma platyhelix PALS-1.
